Organism: Oryza punctata
Source: OpunctataCyc enzyme list, placed on PMN pathways by enzyme name (computationally predicted pathway/genome database)

Reaction steps:
1. castasterone + 3'-phosphoadenylyl-sulfate => a castasterone-sulfate + adenosine 3',5'-bisphosphate (EC 2.8.2)
   enzyme: castasterone sulfotransferase, encoded by OPUNC08G08900, OPUNC11G12120
2. brassinolide + 3'-phosphoadenylyl-sulfate => a brassinolide sulfate + adenosine 3',5'-bisphosphate (EC 2.8.2)
   enzyme: brassinolide sulfotransferase, encoded by OPUNC08G08900, OPUNC11G12120
3. brassinolide + UDP-α-D-glucose => brassinolide-23-O-glucoside + UDP + H+ (EC 2.4.1)
   no enzyme is linked to this step in the database
4. castasterone + UDP-α-D-glucose => castasterone-23-O-glucoside + UDP + H+ (EC 2.4.1)
   no enzyme is linked to this step in the database
5. brassinolide + dioxygen + a reduced two electron carrier => 26-hydroxybrassinolide + H2O + an oxidized electron carrier
   enzyme: brassinolide C-26 hydroxylase, encoded by OPUNC02G07160, OPUNC02G35080, OPUNC03G17890, OPUNC03G17930, OPUNC05G14160, OPUNC06G05640, OPUNC06G05650, OPUNC06G18380, OPUNC07G10530, OPUNC01G17230, OPUNC07G22090, OPUNC07G22960
6. castasterone + dioxygen + a reduced two electron carrier => 26-hydroxycastasterone + H2O + an oxidized electron carrier (EC 1.14.14)
   enzyme: castasterone C-26 hydroxylase, encoded by OPUNC02G07160, OPUNC02G35080, OPUNC03G17890, OPUNC03G17930, OPUNC05G14160, OPUNC06G05640, OPUNC06G05650, OPUNC06G18380, OPUNC07G10530, OPUNC01G17230, OPUNC07G22090, OPUNC07G22960

Genes (14): OPUNC08G08900, OPUNC11G12120, OPUNC02G07160, OPUNC02G35080, OPUNC03G17890, OPUNC03G17930, OPUNC05G14160, OPUNC06G05640, OPUNC06G05650, OPUNC06G18380, OPUNC07G10530, OPUNC01G17230, OPUNC07G22090, OPUNC07G22960

Pathway name: brassinosteroids inactivation

Identifier: PWY-6546
Pathway class: Metabolite Inactivation; Metabolic Clusters; Plant Hormone Degradation
Linked pathways: brassinolide -> brassinosteroid biosynthesis II -> brassinosteroid biosynthesis I; castasterone -> brassinosteroid biosynthesis II -> brassinosteroid biosynthesis I
Evidence in the reference record: experimental
References: PMID 14605216, 16214889

Summary (from the reference record of this pathway):
Brassinosteroids (BR) are growth-promoting plant hormones. Brassinolide is the most active BR, whereas 26-hydroxybrassinolide is an inactive hormone [PMID 14605216]. Two CYP450s have been identified in Arabidopsis to inactivate BR, however via different biochemical mechanisms. CYP734A1 (previously called CYP72B1) was shown, biochemically and genetically, to be a C-26 hydroxylase that inactivates BR by converting brassinolide and castasteron to 26-hydroxybrassinolide and 26-hydroxycastasterone, respectively [PMID 14605216]. CYP72C1 is a homolog of CYP734A1. Although metabolite analysis of CYP72C1 over-expression mutant indicated that brassinolide, castasterone, 6-deoxocastasterone, 3-dehydro-6-deoxoteasterone, 6-deoxotyphasterol and typhasterol are all potential substrates of CYP72C1, no corresponding C-26 hydroxylation products was found [PMID 15773851]. The mode of action for CYP72C1 is unclear. In addition to 26-hydroxylation, BR may be inactivated by 23-O-glucosulation. Over-expression of the Arabidopsis UDP-glucosyltransferase UGT73C5 in Arabidopsis plants led to BR-deficient phenotypes. Feeding the UGT73C5-overexpressing plants with castasterone (CS) and brassinolide (BL) caused a two orders of magnitude increase of 23-O-glucosides of CS and BL. The results suggested a role of glucosylation by UGT73C5 in BR homeostasis [PMID 16214889]. A brassinosteroid sulfotransferase activity was also found in Arabidopsis which indicating another possible route of BR-inactivation [PMID 17039368].
